Organism: Ostreococcus lucimarinus
Source: MapMan bin assignment (Mercator4 X4, Ensembl Plants 39)

Peroxisomal long-chain acyl-CoA synthetase (1):
OSTLU_26758

Core beta-oxidation (4):
OSTLU_26886, OSTLU_49128, OSTLU_13743, OSTLU_40909

Alternative beta-oxidation (1):
- OSTLU_40224 (predicted protein)

Auxiliary activities (1):
- OSTLU_16135 (hypothetical protein)

Glyoxylate cycle (2):
- OSTLU_37633 (predicted protein)
- OSTLU_12282 (predicted protein)

MapMan bin: Lipid metabolism > lipid degradation > fatty acid degradation
Identifier: 5.7.3
Parent bin: Lipid metabolism > lipid degradation
Child terms with annotated genes: Lipid metabolism > lipid degradation > fatty acid degradation > peroxisomal long-chain acyl-CoA synthetase (1); Lipid metabolism > lipid degradation > fatty acid degradation > core beta-oxidation (4); Lipid metabolism > lipid degradation > fatty acid degradation > alternative beta-oxidation (1); Lipid metabolism > lipid degradation > fatty acid degradation > auxiliary degradation activities (1); Lipid metabolism > lipid degradation > fatty acid degradation > glyoxylate cycle (2)
